Organism: Lolium perenne
Source: MapMan bin assignment (PLAZA 5.0)

Genes assigned to this bin (1):
- V3.Lp_chr4_0G1918

MapMan bin: Nucleotide metabolism > purines > catabolism > guanosine deaminase (GSDA)
Identifier: 6.1.5.2
Parent bin: Nucleotide metabolism > purines > catabolism
